A KEGG organism pathway
Organism: Streptomyces globisporus (Prokaryotes > Bacteria > Actinomycetota > Streptomyces)
The steps and any description are KEGG's general ones. This genome's genes are matched to them by orthology.

[Reaction sequence 1]
1) Phosphatidate => CDP-diacylglycerol. CTP + Phosphatidate <=> Diphosphate + CDP-diacylglycerol (R01799, EC 2.7.7.41). Catalysed by phosphatidate cytidylyltransferase: WQO_26195.
2) CDP-diacylglycerol => Phosphatidylserine. CDP-diacylglycerol + L-Serine <=> CMP + Phosphatidylserine (R01800, EC 2.7.8.8). Catalysed by CDP-diacylglycerol---serine O-phosphatidyltransferase: WQO_29530.
3) Phosphatidylserine => Phosphatidylethanolamine. Phosphatidylserine <=> Phosphatidylethanolamine + CO2 (R02055, EC 4.1.1.65). Catalysed by phosphatidylserine decarboxylase: WQO_29535.

[Further reactions]
  1,2-Diacyl-sn-glycerol => Phosphatidate. ATP + 1,2-Diacyl-sn-glycerol <=> ADP + Phosphatidate (R02240, EC 2.7.1.107). Catalysed by diacylglycerol kinase (ATP): WQO_05920.
  Phosphatidylcholine => Choline phosphate + 1,2-Diacyl-sn-glycerol. Phosphatidylcholine + H2O <=> 1,2-Diacyl-sn-glycerol + Choline phosphate (R01312, EC 3.1.4.3). Catalysed by phospholipase C: WQO_25420, WQO_31005.
  sn-Glycero-3-phosphocholine => sn-Glycerol 3-phosphate + Choline. sn-Glycero-3-phosphocholine + H2O <=> Choline + sn-Glycerol 3-phosphate (R01030, EC 3.1.4.46). Catalysed by glycerophosphoryl diester phosphodiesterase: WQO_02505, WQO_04870, WQO_05570, WQO_07560, WQO_10930, WQO_17645, WQO_26300.
  sn-Glycerol 3-phosphate <=> Glycerone phosphate. sn-Glycerol 3-phosphate + NAD+ <=> Glycerone phosphate + NADH + H+ (R00842, EC 1.1.1.94). Catalysed by glycerol-3-phosphate dehydrogenase (NAD(P)+): WQO_25895.
  1-Acyl-sn-glycerol 3-phosphate => Phosphatidate. Phosphatidate + CoA <=> 1-Acyl-sn-glycerol 3-phosphate + Acyl-CoA (R02241, EC 2.3.1.51). Catalysed by 1-acyl-sn-glycerol-3-phosphate acyltransferase: WQO_04095, WQO_05575, WQO_06600, WQO_08410.
  Glycerone phosphate => sn-Glycerol 1-phosphate. sn-Glycerol 1-phosphate + NAD+ <=> Glycerone phosphate + NADH + H+ (R05679, EC 1.1.1.261). Catalysed by glycerol-1-phosphate dehydrogenase [NAD(P)+]: WQO_30735.
  Glycerone phosphate => sn-Glycerol 1-phosphate. sn-Glycerol 1-phosphate + NADP+ <=> Glycerone phosphate + NADPH + H+ (R05680, EC 1.1.1.261). Catalysed by glycerol-1-phosphate dehydrogenase [NAD(P)+]: WQO_30735.
  sn-Glycerol 3-phosphate <=> Glycerone phosphate. sn-Glycerol 3-phosphate + NADP+ <=> Glycerone phosphate + NADPH + H+ (R00844, EC 1.1.1.94). Catalysed by glycerol-3-phosphate dehydrogenase (NAD(P)+): WQO_25895.
  sn-Glycerol 3-phosphate <=> Glycerone phosphate. sn-Glycerol 3-phosphate + FAD <=> Glycerone phosphate + FADH2 (R00848, EC 1.1.5.3). Catalysed by glycerol-3-phosphate dehydrogenase: WQO_06065, WQO_21795.
  sn-Glycerol 3-phosphate => CDP-glycerol. CTP + sn-Glycerol 3-phosphate <=> Diphosphate + CDP-glycerol (R00856, EC 2.7.7.39). Catalysed by glycerol-3-phosphate cytidylyltransferase: WQO_27575.
  Phosphatidylethanolamine => Ethanolamine phosphate + 1,2-Diacyl-sn-glycerol. Phosphatidylethanolamine + H2O <=> 1,2-Diacyl-sn-glycerol + Ethanolamine phosphate (R02052, EC 3.1.4.3). Catalysed by phospholipase C: WQO_25420, WQO_31005.
  sn-Glycero-3-phosphoethanolamine => Ethanolamine + sn-Glycerol 3-phosphate. sn-Glycero-3-phosphoethanolamine + H2O <=> Ethanolamine + sn-Glycerol 3-phosphate (R01470, EC 3.1.4.46). Catalysed by glycerophosphoryl diester phosphodiesterase: WQO_02505, WQO_04870, WQO_05570, WQO_07560, WQO_10930, WQO_17645, WQO_26300.
  CDP-diacylglycerol => Phosphatidylglycerophosphate. CDP-diacylglycerol + sn-Glycerol 3-phosphate <=> CMP + Phosphatidylglycerophosphate (R01801, EC 2.7.8.5). Catalysed by CDP-diacylglycerol---glycerol-3-phosphate 3-phosphatidyltransferase: WQO_26695.
  Phosphatidylglycerol => 1,2-Diacyl-sn-glycerol + 1,2-Diacyl-sn-glycerol. Phosphatidylglycerol + H2O <=> 1,2-Diacyl-sn-glycerol + sn-Glycerol 3-phosphate (R02027, EC 3.1.4.3). Catalysed by phospholipase C: WQO_25420, WQO_31005.
  CDP-diacylglycerol + Phosphatidylglycerol => Cardiolipin. Phosphatidylglycerol + CDP-diacylglycerol <=> Cardiolipin + CMP (R02030, EC 2.7.8.41). Catalysed by cardiolipin synthase (CMP-forming): WQO_04715.
  Phosphatidylglycerol => Cardiolipin. 2 Phosphatidylglycerol <=> Cardiolipin + Glycerol (R07390, EC 2.7.8.-). Catalysed by cardiolipin synthase A/B: WQO_14725.

[Compounds on the reference map, across all species]
Acyl-CoA; L-Serine; Acetaldehyde; sn-Glycerol 3-phosphate; Glycerone phosphate; Choline; Phosphatidylcholine; Ethanolamine; CDP-diacylglycerol; CDP-choline; Phosphatidylglycerol; Ethanolamine phosphate; Phosphatidylethanolamine; Phosphatidate; CDP-glycerol; CDP-ethanolamine; Choline phosphate; sn-Glycerol 1-phosphate; 1,2-Diacyl-sn-glycerol; sn-Glycero-3-phosphocholine; 1-Acyl-sn-glycerol 3-phosphate; 1-Phosphatidyl-D-myo-inositol; N-Methylethanolamine phosphate; sn-Glycero-3-phosphoethanolamine; Phosphatidyl-N-methylethanolamine; Acetylcholine; Phosphatidylserine; Acylglycerone phosphate; 1-Acylglycerophosphoinositol; L-Serine-phosphoethanolamine; Phosphatidylglycerophosphate; 2-Acyl-sn-glycerol 3-phosphate; 1-Acyl-sn-glycero-3-phosphocholine; 2-Acyl-sn-glycero-3-phosphocholine; Phosphatidyl-N-dimethylethanolamine; 1-Acyl-sn-glycero-3-phosphoethanolamine; 3-(O-Geranylgeranyl)-sn-glycerol 1-phosphate; 2,3-Bis-(O-geranylgeranyl)-sn-glycerol 1-phosphate; 2-Acyl-sn-glycero-3-phosphoethanolamine; 2-Acyl-sn-glycero-3-phosphoserine; Aminoacyl-phosphatidylglycerol; Cardiolipin; Triethanolamine; Diethanolamine; Phosphodimethylethanolamine; CDP-2,3-bis-(O-geranylgeranyl)-sn-glycerol; 1-Acyl-sn-glycero-3-phosphoserine; 1-Acyl-sn-glycero-3-phosphoglycerol; Monolysocardiolipin; Diacylglycerylhomoserine; Diacylglyceryl-N,N,N-trimethylhomoserine; 2,3-Bis-(O-geranylgeranyl)-sn-glycero-1-phospho-L-serine; 2,3-Bis-(O-phytanyl)-sn-glycerol 1-phosphate; Heptaprenylglyceryl phosphate; Heptaprenylglycerol; Diacetylheptaprenylglycerol

Name of this pathway: Glycerophospholipid metabolism - Streptomyces globisporus
KEGG pathway sgb00564
Class: Metabolism > Lipid metabolism

[Modules complete in this genome]
  Phosphatidylethanolamine (PE) biosynthesis, PA => PS => PE (M00093)

[Related pathways]
  Glycolysis / Gluconeogenesis; Glycine, serine and threonine metabolism; Glycerolipid metabolism; Inositol phosphate metabolism; Ether lipid metabolism; Pyruvate metabolism
